Organism: Spirosoma arboris. Proteins placed by automatic annotation (unreviewed entries).

Sub-pathway: 2-oxobutanoate from L-threonine
Step 1 of 1: threonine ammonia-lyase (EC 4.3.1.19). Genes: ilvA (GO755_11330, A0A7K1S9W3)
  L-threonine = 2-oxobutanoate + NH4(+) [RHEA:22108]

Sub-pathway: L-isoleucine from 2-oxobutanoate
Step 1 of 4: acetolactate synthase (EC 2.2.1.6). Genes: ilvB (GO755_11350, A0A7K1S9Y8), ilvN (GO755_11345, A0A7K1SAQ3)
  2 pyruvate + H(+) = (2S)-2-acetolactate + CO2 [RHEA:25249]
Step 3 of 4: dihydroxy-acid dehydratase (EC 4.2.1.9). Genes: ilvD (GO755_11355, A0A7K1SAD3)
  (2R,3R)-2,3-dihydroxy-3-methylpentanoate = (S)-3-methyl-2-oxopentanoate + H2O [RHEA:27694]
  (2R)-2,3-dihydroxy-3-methylbutanoate = 3-methyl-2-oxobutanoate + H2O [RHEA:24809]
Step 4 of 4: branched-chain-amino-acid transaminase (EC 2.6.1.42). Genes: GO755_04030 (A0A7K1S5U9)
  L-isoleucine + 2-oxoglutarate = (S)-3-methyl-2-oxopentanoate + L-glutamate [RHEA:24801]
  L-leucine + 2-oxoglutarate = 4-methyl-2-oxopentanoate + L-glutamate [RHEA:18321]
  L-valine + 2-oxoglutarate = 3-methyl-2-oxobutanoate + L-glutamate [RHEA:24813]

Not placed at a step:
Other members. Genes: ilvC (GO755_11335, A0A7K1S9W6)

Pathway: L-isoleucine biosynthesis (amino-acid biosynthesis) in Spirosoma arboris.
